MapMan bin: Cell wall organisation > cutin and suberin > cuticular lipid formation > monoacylglyceryl ester monomer biosynthesis > cutin sn-glycerol-3-phosphate acyltransferase
Species: Oryza alta
Database: MapMan bin assignment (PLAZA 5.0)
Identifier: 21.9.1.5.1
Parent bin: Cell wall organisation > cutin and suberin > cuticular lipid formation > monoacylglyceryl ester monomer biosynthesis

Genes assigned to this bin (2):
- GWHGAZTO084042
- GWHGAZTO006028
